3-deoxy-D-manno-octulosonate biosynthesis in Halomonas shengliensis

Class: Carbohydrate biosynthesis. Proteins placed by automatic annotation (unreviewed entries).

Sub-pathway: 3-deoxy-D-manno-octulosonate from D-ribulose 5-phosphate
Step 2 of 3: 3-deoxy-8-phosphooctulonate synthase (EC 2.5.1.55). Genes: kdsA (SAMN04487957_10265, A0A1H0EIN2)
  D-arabinose 5-phosphate + phosphoenolpyruvate + H2O = 3-deoxy-alpha-D-manno-2-octulosonate-8-phosphate + phosphate [RHEA:14053]
